AMP biosynthesis via de novo pathway in Paracoccus homiensis

Class: Purine metabolism. Proteins placed by automatic annotation (unreviewed entries).

Sub-pathway: AMP from IMP
Step 1 of 2: adenylosuccinate synthase (EC 6.3.4.4). Genes: purA (SAMN04489858_10439, A0A1I0D7M5), purA (SAMN04489858_10673, A0A1I0F3Y1)
  IMP + L-aspartate + GTP = N(6)-(1,2-dicarboxyethyl)-AMP + GDP + phosphate + 2 H(+) [RHEA:15753]
Step 2 of 2: adenylosuccinate lyase (EC 4.3.2.2). Genes: SAMN04489858_103147 (A0A1I0C2L9)
  (2S)-2-[5-amino-1-(5-phospho-beta-D-ribosyl)imidazole-4-carboxamido]succinate = 5-amino-1-(5-phospho-beta-D-ribosyl)imidazole-4-carboxamide + fumarate [RHEA:23920]
  N(6)-(1,2-dicarboxyethyl)-AMP = fumarate + AMP [RHEA:16853]
